Glycolysis/gluconeogenesis in Lactobacillus camelliae DSM 22697 JCM 13995
Subsystem of AGORA2 Lactobacillus camelliae DSM 22697 JCM 13995, a genome-scale metabolic model of Lactobacillus camelliae DSM 22697 JCM 13995, version 2.01. It holds 25 reactions and 28 genes.
Reactions are grouped by the subsystem they have in other AGORA2 strains.

1. 6-phospho-beta-glucosidase (6PHBG), EC 3.2.1.86
   H2O + Salicin 6-phosphate => 2-(Hydroxymethyl)phenol + D-Glucose 6-phosphate  (cytoplasm)
   Genes: JCM13995_RS10170 or JCM13995_RS04535 or JCM13995_RS08645 or JCM13995_RS08495 or JCM13995_RS00110 or JCM13995_RS09245 or JCM13995_RS01150 or JCM13995_RS09190
   MetaNetX MNXR68225

2. alpha-D-Glucose 6-phosphate ketol-isomerase (G6PI), EC 5.3.1.9
   D-Glucose 6-phosphate <=> beta-D-glucose 6-phosphate  (cytoplasm)
   Genes: JCM13995_RS08345
   MetaNetX MNXR69084

3. beta-D-Glucose 6-phosphate ketol-isomerase (G6PI3), EC 5.3.1.9
   beta-D-glucose 6-phosphate <=> D-Fructose 6-phosphate  (cytoplasm)
   Genes: JCM13995_RS08345
   MetaNetX MNXR82946

4. Phosphofructokinase (PFK), EC 2.7.1.11
   ATP + D-Fructose 6-phosphate => ADP + D-Fructose 1,6-bisphosphate + H+  (cytoplasm)
   Genes: JCM13995_RS01560
   MetaNetX MNXR102507

5. Fructose-Bisphosphate Aldolase (FBA), EC 4.1.2.13
   D-Fructose 1,6-bisphosphate <=> Dihydroxyacetone phosphate + Glyceraldehyde 3-phosphate  (cytoplasm)
   Genes: JCM13995_RS11420 or JCM13995_RS08855
   Rhea 14732; KEGG R01068; MetaNetX MNXR99459

6. Triose-Phosphate Isomerase (TPI), EC 5.3.1.1
   Dihydroxyacetone phosphate <=> Glyceraldehyde 3-phosphate  (cytoplasm)
   Genes: JCM13995_RS01440
   KEGG R01015; MetaNetX MNXR104918

7. Glyceraldehyde-3-Phosphate Dehydrogenase (GAPD), EC 1.2.1.12, 1.2.1.59
   Glyceraldehyde 3-phosphate + NAD+ + phosphate <=> 3-Phospho-D-glyceroyl phosphate + H+ + NADH  (cytoplasm)
   Genes: JCM13995_RS01430
   Rhea 10303; KEGG R01061; MetaNetX MNXR100040

8. Acylphosphatase (ACYP), EC 3.6.1.7
   3-Phospho-D-glyceroyl phosphate + H2O => 3-Phospho-D-glycerate + H+ + phosphate  (cytoplasm)
   Genes: JCM13995_RS08040
   KEGG R01515; MetaNetX MNXR95410

9. Phosphoglycerate Kinase (PGK), EC 2.7.2.3
   3-Phospho-D-glycerate + ATP <=> 3-Phospho-D-glyceroyl phosphate + ADP  (cytoplasm)
   Genes: JCM13995_RS01435
   Rhea 14804; KEGG R01512; MetaNetX MNXR102538

10. Phosphoglycerate Mutase (PGM), EC 5.4.2.1, 5.4.2.11, 5.4.2.12
   D-Glycerate 2-phosphate <=> 3-Phospho-D-glycerate  (cytoplasm)
   Genes: JCM13995_RS02705 or JCM13995_RS06380 or JCM13995_RS03290
   Rhea 15904; KEGG R01518; MetaNetX MNXR102547

11. Glucose-6-Phosphate Isomerase (PGI), EC 5.3.1.9
   D-Glucose 6-phosphate <=> D-Fructose 6-phosphate  (cytoplasm)
   Genes: JCM13995_RS08345
   MetaNetX MNXR102535

12. phosphoglucomutase (PGMT2), EC 5.4.2.2
   beta D-Glucose 1-phosphate <=> beta-D-glucose 6-phosphate  (cytoplasm)
   Genes: JCM13995_RS01750
   MetaNetX MNXR6562

13. Salicin 6 phosphate glucohydrolase (6PHBG2), EC 3.2.1.86
   H2O + Salicin 6-phosphate => 2-(Hydroxymethyl)phenol + beta-D-glucose 6-phosphate  (cytoplasm)
   Genes: JCM13995_RS04535 or JCM13995_RS10170 or JCM13995_RS09190 or JCM13995_RS01150 or JCM13995_RS09245 or JCM13995_RS00110 or JCM13995_RS08495 or JCM13995_RS08645
   MetaNetX MNXR54928

14. Arbutin 6-phosphate glucohydrolase (AB6PGH), EC 3.2.1.86
   Arbutin 6-phosphate + H2O => D-Glucose 6-phosphate + Hydroquinone  (cytoplasm)
   Genes: JCM13995_RS09245 or JCM13995_RS01150 or JCM13995_RS09190 or JCM13995_RS08645 or JCM13995_RS00110 or JCM13995_RS08495 or JCM13995_RS10170 or JCM13995_RS04535
   MetaNetX MNXR80352

15. Arbutin 6-phosphate glucohydrolase (AB6PGH2), EC 3.2.1.86
   Arbutin 6-phosphate + H2O => beta-D-glucose 6-phosphate + Hydroquinone  (cytoplasm)
   Genes: JCM13995_RS08645 or JCM13995_RS08495 or JCM13995_RS00110 or JCM13995_RS09245 or JCM13995_RS01150 or JCM13995_RS09190 or JCM13995_RS04535 or JCM13995_RS10170
   MetaNetX MNXR79708

16. alcohol dehydrogenase (ethanol) (ALCD2x), EC 1.1.1.1, 1.1.1.71
   Ethanol + NAD+ <=> Acetaldehyde + H+ + NADH  (cytoplasm)
   Genes: JCM13995_RS03805
   Rhea 25293; KEGG R00754; MetaNetX MNXR95725

17. 6-phospho-beta-glucosidase (BGLA1), EC 3.2.1.86
   6-Phospho-beta-D-glucosyl-(1,4)-D-glucose + H2O => D-Glucose 6-phosphate + D-glucose  (cytoplasm)
   Genes: JCM13995_RS10170 or JCM13995_RS04535 or JCM13995_RS09190 or JCM13995_RS01150 or JCM13995_RS09245 or JCM13995_RS00110 or JCM13995_RS08495 or JCM13995_RS08645
   MetaNetX MNXR93692

18. aldose 1-epimerase (glucose), reversible (GALM1r), EC 5.1.3.3
   beta D-glucose <=> D-glucose  (cytoplasm)
   Genes: JCM13995_RS02510 or JCM13995_RS11830
   MetaNetX MNXR93728

19. Hexokinase (D-Glucose:ATP) (HEX1), EC 2.7.1.1, 2.7.1.2
   ATP + D-glucose => ADP + D-Glucose 6-phosphate + H+  (cytoplasm)
   Genes: JCM13995_RS12825
   Rhea 17828; KEGG R00299; MetaNetX MNXR100612

20. Enolase (ENO), EC 4.2.1.11
   D-Glycerate 2-phosphate <=> H2O + Phosphoenolpyruvate  (cytoplasm)
   Genes: JCM13995_RS10085
   Rhea 10167; KEGG R00658; MetaNetX MNXR97932

21. Pyruvate Kinase (PYK), EC 2.7.1.40
   ADP + H+ + Phosphoenolpyruvate => ATP + Pyruvate  (cytoplasm)
   Genes: JCM13995_RS00125
   Rhea 18160; KEGG R00200; MetaNetX MNXR103371

22. L-Lactate Dehydrogenase (LDH_L), EC 1.1.1.27
   L-lactate + NAD+ <=> H+ + NADH + Pyruvate  (cytoplasm)
   Genes: JCM13995_RS02080
   Rhea 23447; KEGG R00703; MetaNetX MNXR101040

23. glucose-1-phosphate adenylyltransferase (GLGC), EC 2.7.7.27
   ATP + D-Glucose 1-phosphate + H+ => ADP alpha-D-glucoside(2-) + Diphosphate  (cytoplasm)
   Genes: unknown gene and JCM13995_RS01165
   MetaNetX MNXR33815

24. ATPD-glucose 6-phosphotransferase (HEXb), EC 2.7.1.1
   ATP + beta D-glucose => ADP + beta-D-glucose 6-phosphate + H+  (cytoplasm)
   Genes: JCM13995_RS12825
   MetaNetX MNXR5673

25. Phosphofructokinase (PFK_2), EC 2.7.1.11
   ATP + D-Tagatose 6-phosphate => ADP + H+ + D-Tagatose 1,6-biphosphate  (cytoplasm)
   Genes: JCM13995_RS01560
   MetaNetX MNXR4173